L-valine biosynthesis in Loktanella atrilutea

Class: Amino-acid biosynthesis. Proteins placed by automatic annotation (unreviewed entries).

Sub-pathway: L-valine from pyruvate
Step 1 of 4: acetolactate synthase (EC 2.2.1.6). Genes: SAMN05444339_101577 (A0A1M4U2F0), SAMN05444339_101578 (A0A1M4U2I4)
  2 pyruvate + H(+) = (2S)-2-acetolactate + CO2 [RHEA:25249]
Step 2 of 4: ketol-acid reductoisomerase (NADP(+)) (EC 1.1.1.86); ketol-acid reductoisomerase [NAD(P)(+)] (EC 1.1.1.383). Genes: ilvC (SAMN05444339_10557, A0A1M5AQC6)
  (2R)-2,3-dihydroxy-3-methylbutanoate + NADP(+) = (2S)-2-acetolactate + NADPH + H(+) [RHEA:22068]
  (2R,3R)-2,3-dihydroxy-3-methylpentanoate + NADP(+) = (S)-2-ethyl-2-hydroxy-3-oxobutanoate + NADPH + H(+) [RHEA:13493]
Step 3 of 4: dihydroxy-acid dehydratase (EC 4.2.1.9). Genes: ilvD (SAMN05444339_10140, A0A1M4SIW0)
  (2R,3R)-2,3-dihydroxy-3-methylpentanoate = (S)-3-methyl-2-oxopentanoate + H2O [RHEA:27694]
  (2R)-2,3-dihydroxy-3-methylbutanoate = 3-methyl-2-oxobutanoate + H2O [RHEA:24809]
Step 4 of 4: branched-chain-amino-acid transaminase (EC 2.6.1.42). Genes: ilvE (SAMN05444339_103281, A0A1M4YXN0)
  L-leucine + 2-oxoglutarate = 4-methyl-2-oxopentanoate + L-glutamate [RHEA:18321]
  L-valine + 2-oxoglutarate = 3-methyl-2-oxobutanoate + L-glutamate [RHEA:24813]
  L-isoleucine + 2-oxoglutarate = (S)-3-methyl-2-oxopentanoate + L-glutamate [RHEA:24801]
